# Protein biosynthesis > translation initiation > Pre-Initiation Complex (PIC) module > eIF1 PIC assembly factor activity > assembly factor (eIF1)

Organism: Olea europaea
Source: MapMan bin assignment (PLAZA 5.0)

Genes assigned to this bin (8):
Oeu005451.1, Oeu005524.2, Oeu007578.1, Oeu021410.1, Oeu037350.1, Oeu042766.1, Oeu062610.2, Oeu062697.1

Identifier: 17.4.1.1.1
Parent bin: Protein biosynthesis > translation initiation > Pre-Initiation Complex (PIC) module > eIF1 PIC assembly factor activity
